Reactions with no subsystem in Heterosigma akashiwo (part 10 of 11)
Subsystem of 16bestgem Heterosigma akashiwo, a genome-scale metabolic model of Heterosigma akashiwo. It holds 994 reactions and 2934 genes.

818. RXN-12876
   2 an oxidized c-type cytochrome + L-ascorbate => dehydroascorbate + 2 a reduced c-type cytochrome + 2 H+  (cytosol)

819. apocytochrome c peroxidase
   hydrogen peroxide + 2 a reduced c-type cytochrome + 2 H+ => 2 H2O + 2 an oxidized c-type cytochrome  (cytosol)
   Genes: (H_akashiwo_Contig346_7_1 and H_akashiwo_Contig1012_1_1 and H_akashiwo_Contig2855_1_1 and H_akashiwo_Contig12_40_1) or (H_akashiwo_Contig920_3_1) or (H_akashiwo_Contig23_76_1 and H_akashiwo_Contig2810_2_1 and H_akashiwo_Contig196_25_2 and H_akashiwo_Contig1335_1_2) or (H_akashiwo_Contig12_40_1) or (H_akashiwo_Contig2855_1_1) or (H_akashiwo_Contig346_7_1 and H_akashiwo_Contig1012_1_1 and H_akashiwo_Contig12_40_1) or (H_akashiwo_Contig1286_4_1) or (H_akashiwo_Contig246_11_1) or (H_akashiwo_Contig93_9_1) or (H_akashiwo_Contig346_7_1 and H_akashiwo_Contig1012_1_1) or (H_akashiwo_Contig326_5_7)

820. L-galactonolactone dehydrogenase
   L-galactono-1,4-lactone + 4 an oxidized c-type cytochrome => dehydroascorbate + 4 a reduced c-type cytochrome + 5 H+  (cytosol)
   Genes: H_akashiwo_Contig2679_1_1 and H_akashiwo_Contig3740_2_1 and H_akashiwo_Contig2679_3_1 and H_akashiwo_Contig2679_5_1

821. RXN-12862
   dehydroascorbate + H2O + H+ => dehydroascorbate (bicyclic form)  (cytosol)

822. dehydroascorbate hydrolase
   dehydroascorbate (bicyclic form) => H+ + 2,3-didehydro-L-gulonate  (cytosol)

823. RXN-20868
   ATP [cytosol] + an oligomycin [cytosol] + H2O [cytosol] => ADP [cytosol] + phosphate [cytosol] + an oligomycin [extracellular]
   Genes: (H_akashiwo_Contig1187_2_2 and H_akashiwo_Contig4_45_1) or (H_akashiwo_Contig247_12_1)

824. RXN-20894
   ampicillin + H2O => (4S)-2-[(S)-[(2R)-2-amino-2-phenylacetamido](carboxylato)methyl]-5,5-dimethyl-1,3-thiazolidine-4-carboxylate + H+  (cytosol)
   Genes: (H_akashiwo_Contig12_72_1 and H_akashiwo_Contig12_74_1) or (H_akashiwo_Contig9_95_1) or (H_akashiwo_Contig9_96_1 and H_akashiwo_Contig9_93_1 and H_akashiwo_Contig9_92_1 and H_akashiwo_Contig9_95_1)

825. 2,4-dienoyl-CoA reductase (NADPH)
   a (2E,4E)-2,4-dienoyl-CoA + NADPH + H+ => a (2E)-2-enoyl-CoA + NADP+  (cytosol)
   Genes: (H_akashiwo_Contig3_78_1) or (H_akashiwo_Contig82_32_1) or (H_akashiwo_Contig501_7_1 and H_akashiwo_Contig386_14_1) or (H_akashiwo_Contig501_7_1)

826. RXN-20995
   a (2E,4Z)-2,4-dienoyl-CoA + NADPH + H+ => a (2E)-2-enoyl-CoA + NADP+  (cytosol)
   Genes: (H_akashiwo_Contig3_78_1) or (H_akashiwo_Contig82_32_1) or (H_akashiwo_Contig501_7_1 and H_akashiwo_Contig386_14_1) or (H_akashiwo_Contig501_7_1)

827. RXN-21028
   3 S-adenosyl-L-methionine + arsenic triglutathione + 3 a reduced thioredoxin => 3 S-adenosyl-L-homocysteine + trimethylarsane + 3 glutathione + 3 an oxidized thioredoxin + 3 H+  (cytosol)
   Genes: (H_akashiwo_Contig330_2_1) or (H_akashiwo_Contig127_2_1)

828. RXN-22327
   trimethylarsane + hydrogen peroxide => trimethylarsine oxide + H2O  (cytosol)

829. RXN-21219
   bleomycin B2 + H2O => deamido-bleomycin B2 + ammonium  (cytosol)
   Genes: H_akashiwo_Contig16_3_1

830. RXN-21220
   bleomycin A2 + H2O => deamido-bleomycin A2 + ammonium  (cytosol)
   Genes: H_akashiwo_Contig16_3_1

831. RXN-21229
   hydroxypyruvate + CoA + NAD+ => glycolyl-CoA + CO2 + NADH  (cytosol)
   Genes: (H_akashiwo_Contig926_4_1) or (H_akashiwo_Contig769_10_1) or (H_akashiwo_Contig973_3_1 and H_akashiwo_Contig1246_3_1) or (H_akashiwo_Contig1755_4_1)

832. RXN-21226
   glycolyl-CoA + L-carnitine <=> O-glycolyl-L-carnitine + CoA  (cytosol)
   Genes: (H_akashiwo_Contig865_8_1 and H_akashiwo_Contig865_7_1) or (H_akashiwo_Contig865_8_1) or (H_akashiwo_Contig865_7_1) or (H_akashiwo_Contig1143_9_1 and H_akashiwo_Contig833_9_1)

833. RXN-21230
   a 6,7-dihydropteridine => a 7,8-dihydropteridine  (cytosol)

834. oxidized purine nucleobase lesion DNA N-glycosylase
   a purine base lesion in DNA + H2O => a [DNA]-nucleotide-3'-phosphate + a 5'-phospho-[DNA] + 4-oxo-2-pentenal + a modified nucleobase  (cytosol)
   Genes: (H_akashiwo_Contig906_1_1) or (H_akashiwo_Contig24_18_1)

835. RXN-21415
   menaquinone-9 [cytosol] + 5 H+ [cytosol] + NADH [cytosol] => 4 H+ [extracellular] + menaquinol-9 [cytosol] + NAD+ [cytosol]
   Genes: (H_akashiwo_Contig1623_5_1) or (H_akashiwo_Contig956_12_1) or (H_akashiwo_Contig2104_1_1 and H_akashiwo_Contig571_13_1) or (H_akashiwo_Contig2813_3_1) or (H_akashiwo_Contig150_11_1) or (H_akashiwo_Contig662_3_1) or (H_akashiwo_Contig1994_4_1) or (H_akashiwo_Contig15_61_1) or (H_akashiwo_Contig11_84_2) or (H_akashiwo_Contig12_62_1) or (H_akashiwo_Contig96_7_1) or (H_akashiwo_Contig1973_3_1 and H_akashiwo_Contig2137_4_1) or (H_akashiwo_Contig1_73_1) or (H_akashiwo_Contig3247_6_1) or (H_akashiwo_Contig152_16_1) or (H_akashiwo_Contig289_16_1 and H_akashiwo_Contig289_15_1) or (H_akashiwo_Contig25_68_1) or (H_akashiwo_Contig7_113_1) or (H_akashiwo_Contig974_9_1) or (H_akashiwo_Contig289_15_1) or (H_akashiwo_Contig897_11_1 and H_akashiwo_Contig1312_1_1) or (H_akashiwo_Contig474_7_1)

836. RXN-21417
   glutaramate + H2O => glutarate + ammonium  (cytosol)
   Genes: (H_akashiwo_Contig2_169_1) or (H_akashiwo_Contig171_17_1) or (H_akashiwo_Contig22_29_1)

837. RXN-21508
   geranylgeranyl diphosphate + 6 3-methylbut-3-en-1-yl diphosphate => tri-trans,hexa-cis-decaprenyl diphosphate + 6 diphosphate  (cytosol)
   Genes: H_akashiwo_Contig3026_5_1

838. RXN-21511
   geranylgeranyl diphosphate + 5 3-methylbut-3-en-1-yl diphosphate => tri-trans,penta-cis-nonaprenyl diphosphate + 5 diphosphate  (cytosol)
   Genes: H_akashiwo_Contig3026_5_1

839. RXN-21546
   menaquinone-9 + NADH + H+ => menaquinol-9 + NAD+  (cytosol)
   Genes: H_akashiwo_Contig662_3_1

840. RXN-21816
   α-L-fucopyranosyl-(1→6)-D-galactopyranose + H2O => L-fucopyranose + Galactose  (cytosol)
   Genes: H_akashiwo_Contig470_4_1

841. rxn05129
   Nω-phosphocreatine => creatinine + phosphate  (cytosol)

842. RXN-22062
   Nω-phosphocreatine => creatinine phosphate + H2O  (cytosol)

843. RXN-22063
   creatinine phosphate + H2O => creatinine + phosphate  (cytosol)

844. RXN-22185
   arachidonoyl-CoA + L-carnitine => O-arachidonyl-L-carnitine + CoA  (cytosol)
   Genes: H_akashiwo_Contig179_21_1

845. RXN-22287
   hydrosulfide <=> S2- + H+  (cytosol)

846. RXN-22316
   arsenite <=> arsenite2- + H+  (cytosol)

847. RXN-22317
   arsenite2- <=> arsenite3- + H+  (cytosol)

848. RXN-22328
   antimonous acid <=> antimonite + 3 H+  (cytosol)

849. RXN-22330
   S-adenosyl-L-methionine + arsenic triglutathione + a reduced thioredoxin + 2 H2O => S-adenosyl-L-homocysteine + methylarsonous acid + H+ + an oxidized thioredoxin + 3 glutathione  (cytosol)
   Genes: (H_akashiwo_Contig330_2_1) or (H_akashiwo_Contig127_2_1)

850. RXN-22318
   methylarsonous acid <=> methylarsonite + 2 H+  (cytosol)

851. RXN-22348
   methylarsonic acid <=> methylarsonate + H+  (cytosol)

852. RXN-22349
   dimethylarsinic acid <=> H+ + cacodylate  (cytosol)

853. RXN-22358
   S-adenosyl-L-methionine + roxarsone (III)-glutathione complex + H2O + a reduced thioredoxin => S-adenosyl-L-homocysteine + 2 glutathione + methylroxarsone (III) + an oxidized thioredoxin  (cytosol)
   Genes: (H_akashiwo_Contig330_2_1) or (H_akashiwo_Contig127_2_1)

854. RXN-22360
   2 methylroxarsone (III) + dioxygen => 2 methylroxarsone (V) + 2 H+  (cytosol)

855. RXN-22363
   S-adenosyl-L-methionine + HAPA (III)-glutathione complex + H2O + a reduced thioredoxin => S-adenosyl-L-homocysteine + (3-amino-4-hydroxyphenyl)(methyl)arsinous acid + 2 glutathione + an oxidized thioredoxin + H+  (cytosol)
   Genes: (H_akashiwo_Contig330_2_1) or (H_akashiwo_Contig127_2_1)

856. RXN-22361
   2 (3-amino-4-hydroxyphenyl)(methyl)arsinous acid + dioxygen => 2 (3-amino-4-hydroxyphenyl)(methyl)arsinate + 2 H+  (cytosol)

857. RXN-22383
   ATP [cytosol] + a penicillin [cytosol] + H2O [cytosol] => ADP [cytosol] + a penicillin [extracellular] + phosphate [cytosol] + H+ [cytosol]
   Genes: (H_akashiwo_Contig1187_2_2 and H_akashiwo_Contig4_45_1) or (H_akashiwo_Contig247_12_1)

858. RXN-22384
   ATP [cytosol] + a macrolide antibiotic [cytosol] + H2O [cytosol] => ADP [cytosol] + a macrolide antibiotic [extracellular] + phosphate [cytosol] + H+ [cytosol]
   Genes: (H_akashiwo_Contig1187_2_2 and H_akashiwo_Contig4_45_1) or (H_akashiwo_Contig247_12_1)

859. RXN-22388
   dihydrogen phosphate <=> phosphate + H+  (cytosol)

860. RXN-22389
   ATP [cytosol] + antimonous acid [cytosol] + H2O [cytosol] => ADP [cytosol] + phosphate [cytosol] + antimonous acid [extracellular] + H+ [cytosol]
   Genes: (H_akashiwo_Contig70_2_1 and H_akashiwo_Contig126_1_1) or (H_akashiwo_Contig43_50_1)

861. ABC-type glutathione S-conjugate transporter
   ATP [cytosol] + arsenic trypanothione [cytosol] + H2O [cytosol] => ADP [cytosol] + arsenic trypanothione [extracellular] + phosphate [cytosol] + H+ [cytosol]
   Genes: (H_akashiwo_Contig1417_11_1) or (H_akashiwo_Contig2638_2_1) or (H_akashiwo_Contig2465_1_1)

862. RXN-22516
   hydroxyacetone + NADPH + H+ => (S)-propane-1,2-diol + NADP+  (cytosol)
   Genes: H_akashiwo_Contig1_286_1 and H_akashiwo_Contig13_30_1

863. RXN-22602
   linarin + H2O => tilianin + β-L-rhamnopyranose  (cytosol)
   Genes: H_akashiwo_Contig32_1_1

864. RXN-22610
   UDP-N-acetyl-α-D-muramoyl-L-alanyl-γ-D-glutamyl-meso-2,6-diaminopimeloyl-D-alanyl-D-lactate + di-trans,octa-cis-undecaprenyl phosphate => Und-PP-Mur2Ac-L-Ala-γ-D-Glu-DAP-D-Ala-D-Lac + UMP  (cytosol)
   Genes: H_akashiwo_Contig23_34_1

865. RXN0-5468
   a reduced thioredoxin + an organic hydroperoxide => an oxidized thioredoxin + H2O + an alcohol  (cytosol)
   Genes: (H_akashiwo_Contig1020_2_1) or (H_akashiwo_Contig28_31_1) or (H_akashiwo_Contig2218_6_1 and H_akashiwo_Contig2449_2_1) or (H_akashiwo_Contig23_76_1) or (H_akashiwo_Contig362_11_1) or (H_akashiwo_Contig2810_2_1 and H_akashiwo_Contig196_25_2 and H_akashiwo_Contig1335_1_2) or (H_akashiwo_Contig1_82_1) or (H_akashiwo_Contig23_76_1 and H_akashiwo_Contig2810_2_1 and H_akashiwo_Contig196_25_2 and H_akashiwo_Contig1335_1_2) or (H_akashiwo_Contig1790_6_2)

866. RXN0-267
   a reduced thioredoxin + hydrogen peroxide => an oxidized thioredoxin + 2 H2O  (cytosol)
   Genes: (H_akashiwo_Contig1020_2_1) or (H_akashiwo_Contig2218_6_1 and H_akashiwo_Contig2449_2_1) or (H_akashiwo_Contig28_31_1) or (H_akashiwo_Contig1_82_1) or (H_akashiwo_Contig362_11_1) or (H_akashiwo_Contig23_76_1) or (H_akashiwo_Contig2810_2_1 and H_akashiwo_Contig196_25_2 and H_akashiwo_Contig1335_1_2) or (H_akashiwo_Contig23_76_1 and H_akashiwo_Contig2810_2_1 and H_akashiwo_Contig196_25_2 and H_akashiwo_Contig1335_1_2) or (H_akashiwo_Contig1790_6_2)

867. RXN-22623
   benzyl alcohol + NADP+ <=> benzaldehyde + NADPH + H+  (cytosol)
   Genes: H_akashiwo_Contig1592_6_1 and H_akashiwo_Contig481_3_1

868. Dihydrofolate:NADP+ oxidoreductase
   folate + NADPH + H+ => 7,8-dihydrofolate monoglutamate + NADP+  (cytosol)
   Genes: (H_akashiwo_Contig98_1_1) or (H_akashiwo_Contig1234_7_1 and H_akashiwo_Contig1093_4_1) or (H_akashiwo_Contig73_34_1) or (H_akashiwo_Contig11_40_1)

869. 5,6,7,8-Tetrahydrofolate:NADP+ oxidoreductase
   7,8-dihydrofolate monoglutamate + NADPH + H+ => 5,6,7,8-tetrahydrofolate + NADP+  (cytosol)
   Genes: (H_akashiwo_Contig1234_7_1 and H_akashiwo_Contig1093_4_1) or (H_akashiwo_Contig98_1_1) or (H_akashiwo_Contig73_34_1) or (H_akashiwo_Contig11_40_1)

870. RXN-22715
   D-erythrose 4-phosphate <=> D-threose 4-phosphate  (cytosol)
   Genes: (H_akashiwo_Contig789_6_1) or (H_akashiwo_Contig1822_4_1)

871. RXN-22773
   prenyl phosphate + ATP => prenyl diphosphate + ADP  (cytosol)
   Genes: H_akashiwo_Contig86_16_1

872. RXN-22895
   β-D-glucosyl-N-hexadecanoylsphingosine + H2O => N-hexadecanoylsphingosine + D-glucopyranose  (cytosol)
   Genes: (H_akashiwo_Contig73_25_1 and H_akashiwo_Contig73_23_1) or (H_akashiwo_Contig73_23_1) or (H_akashiwo_Contig73_25_1)

873. RXN-22897
   β-D-glucosyl-(1↔1')-N-hexadecanoylsphinganine + H2O => N-(hexadecanoyl)-sphinganine + Galactose  (cytosol)
   Genes: (H_akashiwo_Contig73_25_1 and H_akashiwo_Contig73_23_1) or (H_akashiwo_Contig73_23_1) or (H_akashiwo_Contig73_25_1)

874. RXN-22909
   S-adenosyl-L-methionine + a pseudouridine in rRNA => S-adenosyl-L-homocysteine + an N1-methyl-pseudouridine in rRNA + H+  (cytosol)
   Genes: H_akashiwo_Contig1068_3_1

875. 2-dehydropantoate 2-reductase
   2-dehydropantoate + NADH + H+ => (S)-pantoate + NAD+  (cytosol)
   Genes: (H_akashiwo_Contig132_10_1) or (H_akashiwo_Contig2419_2_2 and H_akashiwo_Contig2419_2_1 and H_akashiwo_Contig3156_1_4)

876. GGTase-I
   geranylgeranyl diphosphate + a protein that ends with a CaaL sequence => a geranylgeranylated protein that ends with a CaaL sequence + diphosphate  (cytosol)
   Genes: (H_akashiwo_Contig1450_4_1 and H_akashiwo_Contig35_21_1) or (H_akashiwo_Contig177_1_1) or (H_akashiwo_Contig620_7_1) or (H_akashiwo_Contig194_17_1)

877. UDP-L-rhamnose synthase
   UDP-α-D-glucose + NADPH + H+ => UDP-β-L-rhamnose + NADP+ + H2O  (cytosol)
   Genes: H_akashiwo_Contig508_2_2

878. RXN-7673
   chlorophyllide b + geranylgeranyl diphosphate + 2 H+ <=> geranylgeranyl chlorophyll b + diphosphate  (cytosol)
   Genes: H_akashiwo_Contig152_3_1

879. pheophorbide-a,NADPH:oxygen oxidoreductase (biladiene-forming)
   dioxygen + 2 a reduced ferredoxin [iron-sulfur] cluster + pheophorbide a + 2 H+ => red chlorophyll catabolite + 2 an oxidized ferredoxin [iron-sulfur] cluster  (cytosol)
   Genes: (H_akashiwo_Contig1_282_1) or (H_akashiwo_Contig25_79_1) or (H_akashiwo_Contig212_1_1)

880. (6R)-6-(L-erythro-1,2-dihydroxypropyl)-5,6,7,8-tetrahydro-4a-hydroxypterin hydro-lyase [(6R)-6-(L-erythro-1,2-dihydroxypropyl)-7,8-dihydro-6H-pterin-forming]
   4a-hydroxy-L-erythro-5,6,7,8-tetrahydrobiopterin => (6R)-L-erythro-6,7-dihydrobiopterin + H2O  (cytosol)
   Genes: (H_akashiwo_Contig170_2_1) or (H_akashiwo_Contig104_8_1 and H_akashiwo_Contig104_6_1)

881. RXN-21000
   (6R)-L-erythro-6,7-dihydrobiopterin => L-erythro-7,8-dihydrobiopterin  (cytosol)

882. RXN-7919
   S-(2-hydroxyacyl)glutathione + H2O => glutathione + a 2-hydroxy carboxylate + H+  (cytosol)
   Genes: (H_akashiwo_Contig159_14_1 and H_akashiwo_Contig159_13_1) or (H_akashiwo_Contig17_108_1)

883. 9-cis-epoxycarotenoid 11,12-dioxygenase
   a 9-cis-epoxycarotenoid + dioxygen => 2-cis,4-trans-xanthoxin + a 12'-apo-carotenal  (cytosol)
   Genes: H_akashiwo_Contig3_25_1

884. 9-cis-Violaxanthin:9-cis-epoxycarotenoid dioxygenase
   9-cis-violaxanthin + dioxygen => 2-cis,4-trans-xanthoxin + (3S,5R,6S)-5,6-epoxy-3-hydroxy-5,6-dihydro-12'-apo-β-caroten-12'-al  (cytosol)
   Genes: H_akashiwo_Contig3_25_1

885. 27-hydroxycholesterol,NADPH:oxygen oxidoreductase
   (25R)-26-hydroxycholesterol + a reduced [NADPH-hemoprotein reductase] + dioxygen => (25R)-7α,26-dihydroxycholesterol + an oxidized [NADPH-hemoprotein reductase] + H2O  (cytosol)
   Genes: H_akashiwo_Contig45_40_1

886. L-Histidinol:NAD+ oxidoreductase
   histidinol + 2 NAD+ + H2O => L-histidine + 2 NADH + 3 H+  (cytosol)
   Genes: (H_akashiwo_Contig18_11_1) or (H_akashiwo_Contig780_18_1) or (H_akashiwo_Contig110_10_1)

887. rxn11625
   all-trans neurosporene => β-zeacarotene  (cytosol)
   Genes: H_akashiwo_Contig1191_7_1

888. rxn07646
   β-zeacarotene => 7,8-dihydro-β-carotene  (cytosol)
   Genes: H_akashiwo_Contig1191_7_1

889. rxn04769
   all-trans neurosporene => α-zeacarotene  (cytosol)
   Genes: H_akashiwo_Contig1191_7_1

890. MsrA
   a protein-L-methionine-(S)-S-oxide + a reduced thioredoxin => a [protein]-L-methionine + an oxidized thioredoxin + H2O  (cytosol)
   Genes: (H_akashiwo_Contig2_20_1) or (H_akashiwo_Contig388_11_1) or (H_akashiwo_Contig377_1_1) or (H_akashiwo_Contig2_20_1 and H_akashiwo_Contig388_12_1 and H_akashiwo_Contig377_1_1 and H_akashiwo_Contig664_14_1 and H_akashiwo_Contig259_11_1 and H_akashiwo_Contig440_8_1 and H_akashiwo_Contig388_11_1) or (H_akashiwo_Contig170_10_1) or (H_akashiwo_Contig127_19_1) or (H_akashiwo_Contig971_3_1)

891. rxn11742
   (6R)-6-pyruvoyl-5,6,7,8-tetrahydropterin + 2 NADPH + 2 H+ => (6R)-L-erythro-5,6,7,8-tetrahydrobiopterin + 2 NADP+  (cytosol)
   Genes: H_akashiwo_Contig2356_1_1 and H_akashiwo_Contig2356_3_1

892. 1-dodecanol-O-arachinoyltransferase
   arachidoyl-CoA + dodecan-1-ol <=> dodecyl icosanoate + CoA  (cytosol)
   Genes: (H_akashiwo_Contig1492_4_1 and H_akashiwo_Contig1492_5_1) or (H_akashiwo_Contig71_33_1) or (H_akashiwo_Contig1215_6_1 and H_akashiwo_Contig127_14_1)

893. RXN-9383
   S-adenosyl-L-methionine + 31-O-desmethylFK-506 => H+ + FK-506 + S-adenosyl-L-homocysteine  (cytosol)
   Genes: H_akashiwo_Contig1240_3_1

894. RXN-9565
   H+ + (2E)-2-butylidene-4-hydroxy-5-methyl-3(2H)-furanone + NADPH => 2-butyl-4-hydroxy-5-methyl-3(2H)-furanone + NADP+  (cytosol)
   Genes: H_akashiwo_Contig239_8_1

895. RXN-9567
   (2E)-4-hydroxy-5-methyl-2-propylidene-3(2H)-furanone + NADPH + H+ => 4-hydroxy-5-methyl-2-propyl-3(2H)-furanone + NADP+  (cytosol)
   Genes: H_akashiwo_Contig239_8_1

896. CAO (ambiguous)
   a primary amine + H2O + dioxygen + H+ => an aldehyde + ammonium + hydrogen peroxide  (cytosol)
   Genes: (H_akashiwo_Contig3_37_2) or (H_akashiwo_Contig142_16_1)

897. ADPRibase-Mn
   CDP-choline + H2O => CMP + phosphocholine + 2 H+  (cytosol)
   Genes: H_akashiwo_Contig456_6_1

898. rxn02746
   3-hydroxy-cis,cis-muconate <=> 2-maleylacetate  (cytosol)

899. lipoate--GcvH protein ligase
   [glycine cleavage system lipoyl-carrier protein]-L-lysine + ATP + (R)-lipoate => AMP + diphosphate + a [glycine-cleavage complex H protein] N6-[(R)-lipoyl]-L-lysine + H+  (cytosol)
   Genes: (H_akashiwo_Contig426_19_1) or (H_akashiwo_Contig608_14_1) or (H_akashiwo_Contig1142_11_1) or (H_akashiwo_Contig81_6_1)

900. dihydrouridine synthase
   a uridine in tRNA + NADPH + H+ => a 5,6-dihydrouridine in tRNA + NADP+  (cytosol)
   Genes: (H_akashiwo_Contig3595_1_1) or (H_akashiwo_Contig3170_6_1)

901. UDG (ambiguous)
   a uracil in DNA + H2O => a DNA containing an apurinic/apyrimidinic site + uracil  (cytosol)
   Genes: (H_akashiwo_Contig936_8_1 and H_akashiwo_Contig1125_1_1) or (H_akashiwo_Contig298_13_1)

902. class I DNA-(apurinic or apyrimidinic site) endonuclease
   a DNA containing an apurinic/apyrimidinic site => a DNA with 3'-terminal unsaturated sugar + a 5'-phospho-[DNA] + H+  (cytosol)
   Genes: (H_akashiwo_Contig2967_1_1) or (H_akashiwo_Contig906_1_1) or (H_akashiwo_Contig24_18_1) or (H_akashiwo_Contig234_6_1 and H_akashiwo_Contig308_15_2) or (H_akashiwo_Contig236_2_2) or (H_akashiwo_Contig234_6_1 and H_akashiwo_Contig236_2_2 and H_akashiwo_Contig308_15_2)

903. purine-specific mismatch base pair DNA N-glycosylase
   DNA with adenine:7,8-dihydro-8-oxoguanine mismatch + H2O => a DNA containing an apurinic/apyrimidinic site + adenine  (cytosol)
   Genes: H_akashiwo_Contig875_3_1

904. RXN0-267
   a reduced thioredoxin + hydrogen peroxide => an oxidized thioredoxin + 2 H2O  (cytosol)
   Genes: (H_akashiwo_Contig2218_6_1 and H_akashiwo_Contig2449_2_1) or (H_akashiwo_Contig1020_2_1) or (H_akashiwo_Contig28_31_1) or (H_akashiwo_Contig362_11_1) or (H_akashiwo_Contig23_76_1) or (H_akashiwo_Contig2810_2_1 and H_akashiwo_Contig196_25_2 and H_akashiwo_Contig1335_1_2) or (H_akashiwo_Contig1_82_1) or (H_akashiwo_Contig23_76_1 and H_akashiwo_Contig2810_2_1 and H_akashiwo_Contig196_25_2 and H_akashiwo_Contig1335_1_2) or (H_akashiwo_Contig1790_6_2)

905. hydroxypyruvate reductase (NADP+)
   H+ + hydroxypyruvate + NADPH => D-glycerate + NADP+  (cytosol)
   Genes: H_akashiwo_Contig1592_6_1

906. RXN0-3241
   β-aspartyl dipeptide + H2O => L-aspartate + a proteinogenic amino acid  (cytosol)
   Genes: H_akashiwo_Contig664_22_1 and H_akashiwo_Contig871_1_1 and H_akashiwo_Contig664_21_1

907. RXN0-4261
   H2O + a supercoiled duplex DNA + ATP => ADP + phosphate + 2 a single stranded DNA  (cytosol)
   Genes: (H_akashiwo_Contig2418_2_1 and H_akashiwo_Contig3472_5_1) or (H_akashiwo_Contig799_4_1 and H_akashiwo_Contig799_5_1) or (H_akashiwo_Contig1405_12_1) or (H_akashiwo_Contig595_14_1) or (H_akashiwo_Contig2273_1_1) or (H_akashiwo_Contig696_2_1) or (H_akashiwo_Contig182_27_1) or (H_akashiwo_Contig1759_5_1) or (H_akashiwo_Contig1138_3_2) or (H_akashiwo_Contig463_5_1 and H_akashiwo_Contig1149_4_1) or (H_akashiwo_Contig2209_1_1) or (H_akashiwo_Contig2418_2_1) or (H_akashiwo_Contig1990_2_1) or (H_akashiwo_Contig1753_3_1) or (H_akashiwo_Contig386_19_1 and H_akashiwo_Contig386_15_1) or (H_akashiwo_Contig751_11_1) or (H_akashiwo_Contig60_17_1 and H_akashiwo_Contig2802_6_1 and H_akashiwo_Contig1709_3_1 and H_akashiwo_Contig3521_2_1 and H_akashiwo_Contig174_3_1 and H_akashiwo_Contig790_7_1 and H_akashiwo_Contig20_20_1) or (H_akashiwo_Contig2648_1_1) or (H_akashiwo_Contig11_84_2) or (H_akashiwo_Contig347_8_1) or (H_akashiwo_Contig12_90_1) or (H_akashiwo_Contig327_4_1) or (H_akashiwo_Contig595_14_1 and H_akashiwo_Contig595_15_1) or (H_akashiwo_Contig1645_2_1 and H_akashiwo_Contig1539_1_1) or (H_akashiwo_Contig1025_3_1) or (H_akashiwo_Contig1699_2_1) or (H_akashiwo_Contig7_5_1) or (H_akashiwo_Contig1209_3_1) or (H_akashiwo_Contig365_8_1 and H_akashiwo_Contig993_6_1) or (H_akashiwo_Contig9_96_1 and H_akashiwo_Contig9_93_1 and H_akashiwo_Contig9_92_1 and H_akashiwo_Contig9_95_1) or (H_akashiwo_Contig336_4_1) or (H_akashiwo_Contig1958_2_1) or (H_akashiwo_Contig1539_1_1) or (H_akashiwo_Contig91_6_1)

908. RXN0-4401
   NADH + H2O => AMP + reduced β-nicotinamide D-ribonucleotide + 2 H+  (cytosol)
   Genes: (H_akashiwo_Contig1019_5_1) or (H_akashiwo_Contig1719_2_1)

909. aminopeptidase
   an aminopeptidase substrate + H2O => a peptide + a proteinogenic amino acid + 2 H+  (cytosol)
   Genes: (H_akashiwo_Contig755_9_1) or (H_akashiwo_Contig927_8_1) or (H_akashiwo_Contig16_3_1) or (H_akashiwo_Contig38_31_1) or (H_akashiwo_Contig1695_1_2) or (H_akashiwo_Contig501_4_1 and H_akashiwo_Contig386_7_1) or (H_akashiwo_Contig1365_5_1) or (H_akashiwo_Contig52_21_1) or (H_akashiwo_Contig1033_6_2) or (H_akashiwo_Contig958_5_1) or (H_akashiwo_Contig1695_1_2 and H_akashiwo_Contig927_8_1) or (H_akashiwo_Contig755_9_1 and H_akashiwo_Contig755_7_1) or (H_akashiwo_Contig647_13_1) or (H_akashiwo_Contig47_22_1) or (H_akashiwo_Contig80_17_1 and H_akashiwo_Contig80_16_1) or (H_akashiwo_Contig755_7_1) or (H_akashiwo_Contig38_29_1)

910. RXN0-5101
   N-ethylmaleimide + NADPH + H+ => N-ethylsuccinimide + NADP+  (cytosol)
   Genes: H_akashiwo_Contig711_4_1

911. Riboflavin-5-phosphate phosphohydrolase (acid optimum)
   FMN + H2O => riboflavin + phosphate  (cytosol)
   Genes: (H_akashiwo_Contig1346_4_1 and H_akashiwo_Contig1346_5_1) or (H_akashiwo_Contig900_10_1)

912. reduced-riboflavin:NADP+ oxidoreductase
   2 H+ + riboflavin + NADPH => reduced riboflavin + NADP+  (cytosol)
   Genes: (H_akashiwo_Contig782_5_1 and H_akashiwo_Contig579_4_1 and H_akashiwo_Contig782_6_1) or (H_akashiwo_Contig3_72_2 and H_akashiwo_Contig3_71_1)

913. RXN0-5051
   a PepB aminopeptidase substrate + H2O => a proteinogenic amino acid + a peptide  (cytosol)
   Genes: H_akashiwo_Contig2579_6_2

914. Zinc (Zn+2) ABC transporter
   Zn2+ [cytosol] + ATP [cytosol] + H2O [cytosol] => Zn2+ [extracellular] + ADP [cytosol] + phosphate [cytosol] + H+ [cytosol]
   Genes: H_akashiwo_Contig391_25_1

915. RXN0-5234
   DL-allothreonine => acetaldehyde + glycine  (cytosol)
   Genes: (H_akashiwo_Contig60_22_2) or (H_akashiwo_Contig152_2_1)

916. NADH dehydrogenase, mitochondrial
   ubiquinone-6 + NADH + H+ => ubiquinol-6 + NAD+  (cytosol)
   Genes: H_akashiwo_Contig662_3_1

917. GTP phosphohydrolase (vesicle-releasing)
   GTP + H2O => H+ + GDP + phosphate  (cytosol)
   Genes: (H_akashiwo_Contig2181_1_2 and H_akashiwo_Contig2447_8_1) or (H_akashiwo_Contig214_9_1) or (H_akashiwo_Contig1_171_1 and H_akashiwo_Contig325_13_1 and H_akashiwo_Contig4045_1_1) or (H_akashiwo_Contig1_171_1 and H_akashiwo_Contig4045_1_1) or (H_akashiwo_Contig364_25_2 and H_akashiwo_Contig2181_1_2 and H_akashiwo_Contig2447_8_1) or (H_akashiwo_Contig325_13_1) or (H_akashiwo_Contig245_13_1) or (H_akashiwo_Contig294_4_1 and H_akashiwo_Contig294_1_1) or (H_akashiwo_Contig15_25_1) or (H_akashiwo_Contig1338_6_1 and H_akashiwo_Contig1338_5_1) or (H_akashiwo_Contig2332_6_1) or (H_akashiwo_Contig1210_10_2) or (H_akashiwo_Contig690_9_2) or (H_akashiwo_Contig364_25_2) or (H_akashiwo_Contig483_3_1) or (H_akashiwo_Contig1_96_1 and H_akashiwo_Contig1_95_1) or (H_akashiwo_Contig2363_2_1) or (H_akashiwo_Contig2539_3_1 and H_akashiwo_Contig630_3_1) or (H_akashiwo_Contig170_6_1) or (H_akashiwo_Contig517_9_1) or (H_akashiwo_Contig170_7_1)

918. phosphatidate cytidylyltransferase
   CTP + a 2,3,4-saturated 1,2-diacyl-sn-glycerol 3-phosphate + H+ => diphosphate + a CDP-2,3,4-saturated-diacylglycerol  (cytosol)
   Genes: (H_akashiwo_Contig813_6_1) or (H_akashiwo_Contig749_7_1) or (H_akashiwo_Contig116_18_1) or (H_akashiwo_Contig1347_4_1)

919. RXN0-6359
   a sulfurated + hydrogen cyanide => thiocyanate + H+ + an unsulfurated  (cytosol)
   Genes: (H_akashiwo_Contig812_1_1) or (H_akashiwo_Contig113_5_1 and H_akashiwo_Contig113_6_1 and H_akashiwo_Contig113_7_1) or (H_akashiwo_Contig3651_6_1)

920. RXN-18232
   thiocyanate <=> isothiocyanate  (cytosol)

921. dihydroorotate dehydrogenase
   a ubiquinone + (S)-dihydroorotate => a ubiquinol + orotate  (cytosol)
   Genes: H_akashiwo_Contig9_53_1 and H_akashiwo_Contig9_51_1

922. ferric-chelate reductase (NADPH)
   2 a siderophore-bound Fe(III) + NADPH + H+ => 2 Fe2+ + 2 a siderophore + NADP+  (cytosol)
   Genes: (H_akashiwo_Contig1306_3_1) or (H_akashiwo_Contig1507_1_1)

923. 16S rRNA (guanine1516-N2)-methyltransferase
   S-adenosyl-L-methionine + a guanine1516 in 16S rRNA => an N2-methylguanine1516 in 16S rRNA + S-adenosyl-L-homocysteine + H+  (cytosol)
   Genes: H_akashiwo_Contig178_13_1

924. ferric-chelate reductase (NADPH)
   2 iron(III)-[N-(2,3-dihydroxybenzoyl)-L-serine trimer] complex + NADPH + 11 H+ => 2 Fe2+ + 2 N-(2,3-dihydroxybenzoyl)-L-serine trimer + NADP+  (cytosol)
   Genes: (H_akashiwo_Contig1306_3_1) or (H_akashiwo_Contig1507_1_1)

925. RXN0-7080
   CTP + 2 hydroxyl radical => 5-hydroxy-CTP + H2O  (cytosol)

926. ferric-chelate reductase (NADPH)
   2 iron(III)-[N-(2,3-dihydroxybenzoyl)-L-serine] complex + NADPH + 3 H+ => 2 Fe2+ + 2 N-(2,3-dihydroxybenzoyl)-L-serine + NADP+  (cytosol)
   Genes: (H_akashiwo_Contig1306_3_1) or (H_akashiwo_Contig1507_1_1)

927. RXN197R-54
   α-L-fucopyranosyl-(1→3)-N-acetyl-D-glucosamine + H2O => L-fucopyranose + N-Acetyl-D-glucosamine  (cytosol)
   Genes: H_akashiwo_Contig470_4_1

928. RXN1G01-65
   S-adenosyl-L-methionine + a [phospholipid]-palmitoleate => a [phospholipid]-8-(2-hexylcyclopropyl)octanoate + S-adenosyl-L-homocysteine + H+  (cytosol)
   Genes: H_akashiwo_Contig161_11_1

929. NAD(P)H dehydrogenase (quinone)
   H+ [extracellular] + NADH [extracellular] + a plastoquinone [cytosol] => NAD+ [extracellular] + a plastoquinol [cytosol]
   Genes: (H_akashiwo_Contig547_21_2) or (H_akashiwo_Contig1905_3_1) or (H_akashiwo_Contig67_5_1 and H_akashiwo_Contig3518_1_1 and H_akashiwo_Contig67_6_1) or (H_akashiwo_Contig1187_6_1)

930. acylglycerone-phosphate reductase
   1-(long-chain acyl)-sn-glycerol 3-phosphate + NADP+ <=> a 1-long-chain acyl-glycerone 3-phosphate + NADPH + H+  (cytosol)
   Genes: H_akashiwo_Contig875_2_1

931. steryl-beta-glucosidase
   ergosterol 3-O-β-D-glucoside + H2O => ergosterol + D-glucopyranose  (cytosol)
   Genes: H_akashiwo_Contig49_48_1

932. ferric-chelate reductase (NADPH)
   2 Cu2+ + NADPH => 2 Cu+ + NADP+ + H+  (cytosol)
   Genes: (H_akashiwo_Contig1306_3_1) or (H_akashiwo_Contig1507_1_1)

933. 1-alkyl-2-acetyl-m-glycerol:CDPcholine choline phosphotransferase
   1,2-dipalmitoyl-sn-glycerol + CDP-choline => 1,2-dipalmitoyl-sn-glycero-3-phosphocholine + CMP + H+  (cytosol)
   Genes: (H_akashiwo_Contig116_18_1) or (H_akashiwo_Contig813_6_1) or (H_akashiwo_Contig812_3_1)

934. 3-(3'-methylthio)propylmalate oxidoreductase (decarboxylating)
   3-[(3'-methylsulfanyl)propyl]malate + NAD+ => 6-(methylsulfanyl)-2-oxohexanoate + CO2 + NADH  (cytosol)
   Genes: H_akashiwo_Contig1234_3_1 and H_akashiwo_Contig1093_1_1

935. 3-(4'-methylthio)butylmalate oxidoreductase (decarboxylating)
   3-[(4'-methylsulfanyl)butyl]malate + NAD+ => 7-(methylsulfanyl)-2-oxoheptanoate + CO2 + NADH  (cytosol)
   Genes: H_akashiwo_Contig1234_3_1 and H_akashiwo_Contig1093_1_1

936. 3-(5'-methylthio)pentylmalate oxidoreductase (decarboxylating)
   3-[(5'-methylsulfanyl)pentyl]malate + NAD+ => 8-(methylsulfanyl)-2-oxooctanoate + CO2 + NADH  (cytosol)
   Genes: H_akashiwo_Contig1234_3_1 and H_akashiwo_Contig1093_1_1

937. 3-(6'-methylthio)hexylmalate oxidoreductase (decarboxylating)
   3-[(6'-methylsulfanyl)hexyl]malate + NAD+ => 9-(methylsulfanyl)-2-oxononanoate + CO2 + NADH  (cytosol)
   Genes: H_akashiwo_Contig1234_3_1 and H_akashiwo_Contig1093_1_1

938. 3-(7'-methylthio)heptylmalate oxidoreductase (decarboxylating)
   3-[(7'-methylsulfanyl)heptyl]malate + NAD+ => 10-(methylsulfanyl)-2-oxodecanoate + CO2 + NADH  (cytosol)
   Genes: H_akashiwo_Contig1234_3_1 and H_akashiwo_Contig1093_1_1

939. (S)-2-hydroxy-acid oxidase
   dioxygen + an (S)-2-hydroxycarboxylate => hydrogen peroxide + a 2-oxo carboxylate  (cytosol)
   Genes: (H_akashiwo_Contig22_20_1) or (H_akashiwo_Contig387_10_1) or (H_akashiwo_Contig12_26_1 and H_akashiwo_Contig12_25_1) or (H_akashiwo_Contig22_20_1 and H_akashiwo_Contig426_1_1 and H_akashiwo_Contig387_10_1)

940. S-alkyl-L-cysteinase
   an S-alkyl-L-cysteine + H2O => an alkyl-thiol + pyruvate + ammonium  (cytosol)
   Genes: (H_akashiwo_Contig375_11_1) or (H_akashiwo_Contig2721_4_1) or (H_akashiwo_Contig1064_1_1 and H_akashiwo_Contig375_11_1) or (H_akashiwo_Contig1119_6_1) or (H_akashiwo_Contig375_10_1) or (H_akashiwo_Contig2721_6_1) or (H_akashiwo_Contig375_12_1) or (H_akashiwo_Contig944_7_1)

941. 7,8-Dihydrobiopterin:NADP+ oxidoreductase
   sepiapterin + NADPH + H+ => L-erythro-7,8-dihydrobiopterin + NADP+  (cytosol)
   Genes: H_akashiwo_Contig2356_1_1 and H_akashiwo_Contig2356_3_1

942. steryl-beta-glucosidase
   cholesteryl-β-D-glucoside + H2O => cholesterol + D-glucopyranose  (cytosol)
   Genes: H_akashiwo_Contig49_48_1

943. cholesterol C26-monooxygenase
   cholesterol + 6 a reduced ferredoxin [iron-sulfur] cluster + 5 H+ + 3 dioxygen => (25S)-3β-hydroxycholest-5-en-26-oate + 6 an oxidized ferredoxin [iron-sulfur] cluster + 4 H2O  (cytosol)
   Genes: H_akashiwo_Contig1386_2_1

944. sugar-phosphatase
   a sugar phosphate + H2O => a sugar + phosphate  (cytosol)
   Genes: (H_akashiwo_Contig2_84_1) or (H_akashiwo_Contig3109_4_1) or (H_akashiwo_Contig3622_4_1) or (H_akashiwo_Contig175_2_1) or (H_akashiwo_Contig2218_3_1) or (H_akashiwo_Contig2_84_1 and H_akashiwo_Contig3109_4_1) or (H_akashiwo_Contig1940_2_2 and H_akashiwo_Contig2078_1_1) or (H_akashiwo_Contig3109_3_1) or (H_akashiwo_Contig3109_2_1)

945. ATP:[tau-protein] O-phosphotransferase
   ATP + a tau protein <=> an O-phospho-tau protein + ADP  (cytosol)
   Genes: (H_akashiwo_Contig3_45_1) or (H_akashiwo_Contig23_19_1) or (H_akashiwo_Contig3207_6_1)

946. PFL activase
   S-adenosyl-L-methionine + a [formate C acetyltransferase]-glycine + a reduced flavodoxin => 5'-deoxyadenosine + L-methionine + a [formate C acetyltransferase]-glycin -2-yl radical + a flavodoxin semiquinone + H+  (cytosol)
   Genes: H_akashiwo_Contig2018_4_2

947. sulfhydryl oxidase
   dioxygen + 2 R'C(R)SH => R'C(R)S-S(R)CR' + hydrogen peroxide  (cytosol)
   Genes: (H_akashiwo_Contig21_24_1) or (H_akashiwo_Contig2757_4_1 and H_akashiwo_Contig2757_2_1) or (H_akashiwo_Contig2443_1_1)

948. Copper export via ATPase
   Cu2+ [cytosol] + ATP [cytosol] + H2O [cytosol] => Cu2+ [extracellular] + ADP [cytosol] + phosphate [cytosol] + H+ [cytosol]
   Genes: (H_akashiwo_Contig391_22_1) or (H_akashiwo_Contig28_18_1)

949. calcium efflux  via ABC system
   Ca2+ [cytosol] + ATP [cytosol] + H2O [cytosol] => Ca2+ [extracellular] + ADP [cytosol] + phosphate [cytosol] + H+ [cytosol]
   Genes: (H_akashiwo_Contig399_5_1) or (H_akashiwo_Contig1259_19_1 and H_akashiwo_Contig1259_21_2 and H_akashiwo_Contig13_16_1) or (H_akashiwo_Contig1065_5_1) or (H_akashiwo_Contig383_18_1) or (H_akashiwo_Contig73_32_1) or (H_akashiwo_Contig646_6_1) or (H_akashiwo_Contig391_25_1) or (H_akashiwo_Contig946_4_1) or (H_akashiwo_Contig1259_19_1 and H_akashiwo_Contig13_16_1) or (H_akashiwo_Contig706_6_1) or (H_akashiwo_Contig1259_21_2) or (H_akashiwo_Contig643_1_2) or (H_akashiwo_Contig646_6_1 and H_akashiwo_Contig726_5_1) or (H_akashiwo_Contig383_17_1 and H_akashiwo_Contig383_18_1) or (H_akashiwo_Contig123_13_1) or (H_akashiwo_Contig726_5_1) or (H_akashiwo_Contig204_11_1 and H_akashiwo_Contig1526_1_1) or (H_akashiwo_Contig2665_9_3) or (H_akashiwo_Contig1065_6_1)

950. P-type potassium transmembrane transporter
   ATP [cytosol] + H2O [cytosol] + K+ [extracellular] => ADP [cytosol] + phosphate [cytosol] + H+ [cytosol] + K+ [cytosol]
   Genes: (H_akashiwo_Contig11_64_2 and H_akashiwo_Contig1471_7_2) or (H_akashiwo_Contig643_1_2) or (H_akashiwo_Contig1526_1_1)

951. TRANS-RXN-366
   ATP [cytosol] + cefoperazone [cytosol] + H2O [cytosol] => ADP [cytosol] + cefoperazone [extracellular] + phosphate [cytosol] + H+ [cytosol]
   Genes: (H_akashiwo_Contig1187_2_2 and H_akashiwo_Contig4_45_1) or (H_akashiwo_Contig247_12_1)

952. pyrophosphate hydrolysis-driven proton transmembrane transporter
   diphosphate [cytosol] + H2O [cytosol] => H+ [extracellular] + 2 phosphate [cytosol]
   Genes: H_akashiwo_Contig176_9_1 and H_akashiwo_Contig278_3_1

953. ABC-type oligopeptide transporter
   ATP [cytosol] + L-alanyl-γ-D-glutamyl-meso-diaminopimelate [extracellular] + H2O [cytosol] => L-alanyl-γ-D-glutamyl-meso-diaminopimelate [cytosol] + ADP [cytosol] + phosphate [cytosol] + H+ [cytosol]
   Genes: (H_akashiwo_Contig63_31_1) or (H_akashiwo_Contig64_11_1)

954. -C-C-A pyrophosphorylase
   a tRNA precursor + 2 CTP + ATP => a tRNA containing a 3' CCA end + 3 diphosphate  (cytosol)
   Genes: H_akashiwo_Contig24_34_1

955. PSUI
   a uridine38-40 in tRNA => a pseudouridine38-40 in tRNA  (cytosol)
   Genes: (H_akashiwo_Contig171_10_1 and H_akashiwo_Contig146_11_1) or (H_akashiwo_Contig2902_2_1)

956. 5-methyluridine54 tRNA methyltransferase
   S-adenosyl-L-methionine + a uracil54 in tRNA => a 5-methyluracil54 in tRNA + S-adenosyl-L-homocysteine + H+  (cytosol)
   Genes: H_akashiwo_Contig281_15_1 and H_akashiwo_Contig3_79_1 and H_akashiwo_Contig325_11_1 and H_akashiwo_Contig101_3_1

957. electron-transferring-flavoprotein dehydrogenase
   a reduced electron-transfer flavoprotein + ubiquinone-6 => an oxidized electron-transfer flavoprotein + ubiquinol-6 + H+  (cytosol)
   Genes: (H_akashiwo_Contig2558_8_1) or (H_akashiwo_Contig74_21_1) or (H_akashiwo_Contig143_10_1 and H_akashiwo_Contig143_11_1)

958. glutaryl coenzyme A dehydrogenase
   glutaryl-CoA + an oxidized electron-transfer flavoprotein + 2 H+ => crotonyl-CoA + CO2 + a reduced electron-transfer flavoprotein  (cytosol)
   Genes: H_akashiwo_Contig1325_1_1 and H_akashiwo_Contig928_1_1

959. electron-transferring-flavoprotein dehydrogenase
   a reduced electron-transfer flavoprotein + a ubiquinone => a ubiquinol + an oxidized electron-transfer flavoprotein + H+  (cytosol)
   Genes: (H_akashiwo_Contig2558_8_1) or (H_akashiwo_Contig74_21_1) or (H_akashiwo_Contig143_10_1 and H_akashiwo_Contig143_11_1)

960. RXN1G01-39
   8-phenyloctanoyl-CoA + an oxidized electron-transfer flavoprotein + H+ => (2E)-phenyloct-2-enoyl-CoA + a reduced electron-transfer flavoprotein  (cytosol)
   Genes: (H_akashiwo_Contig1758_4_1) or (H_akashiwo_Contig1596_8_1 and H_akashiwo_Contig629_4_1) or (H_akashiwo_Contig9_45_1 and H_akashiwo_Contig1758_4_1 and H_akashiwo_Contig9_46_1)

961. 2.7.10.1-RXN
   ATP + a [protein]-L-tyrosine => ADP + a [protein]-L-tyrosine phosphate + H+  (cytosol)
   Genes: (H_akashiwo_Contig428_3_1) or (H_akashiwo_Contig74_10_1 and H_akashiwo_Contig74_9_1) or (H_akashiwo_Contig544_10_1 and H_akashiwo_Contig1163_1_1) or (H_akashiwo_Contig870_2_1) or (H_akashiwo_Contig1218_12_1) or (H_akashiwo_Contig331_2_1) or (H_akashiwo_Contig8_96_2) or (H_akashiwo_Contig3205_2_1 and H_akashiwo_Contig3082_2_1) or (H_akashiwo_Contig64_32_1) or (H_akashiwo_Contig1_212_1) or (H_akashiwo_Contig32_7_1) or (H_akashiwo_Contig18_95_1) or (H_akashiwo_Contig33_75_1) or (H_akashiwo_Contig74_9_1) or (H_akashiwo_Contig3032_1_1) or (H_akashiwo_Contig2450_3_1) or (H_akashiwo_Contig399_9_1) or (H_akashiwo_Contig1479_8_1 and H_akashiwo_Contig882_8_1) or (H_akashiwo_Contig1754_4_1 and H_akashiwo_Contig594_1_1) or (H_akashiwo_Contig33_65_1 and H_akashiwo_Contig33_66_1) or (H_akashiwo_Contig15_48_1) or (H_akashiwo_Contig206_2_1) or (H_akashiwo_Contig3492_1_1) or (H_akashiwo_Contig1480_3_1 and H_akashiwo_Contig1_26_1) or (H_akashiwo_Contig385_6_1 and H_akashiwo_Contig454_5_1 and H_akashiwo_Contig203_6_1 and H_akashiwo_Contig516_6_1 and H_akashiwo_Contig2140_2_1) or (H_akashiwo_Contig35_43_1)